Carotenoid biosynthesis - Laribacter hongkongensis
KEGG pathway lhk00906
Organism: Laribacter hongkongensis (Prokaryotes > Bacteria > Betaproteobacteria > Laribacter)
The steps and any description are KEGG's general ones. This genome's genes are matched to them by orthology.
Only part of this genome's gene assignments is listed here.
Class: Metabolism > Metabolism of terpenoids and polyketides

## Reactions
Geranylgeranyl diphosphate => Prephytoene diphosphate. 2 Geranylgeranyl diphosphate <=> Diphosphate + Prephytoene diphosphate (R02065, EC 2.5.1.32). Catalysed by 15-cis-phytoene synthase: LHK_02043.
Prephytoene diphosphate => 15-cis-Phytoene. Prephytoene diphosphate <=> Diphosphate + 15-cis-Phytoene (R04218, EC 2.5.1.32). Catalysed by 15-cis-phytoene synthase: LHK_02043.
Prephytoene diphosphate => 15-cis-Phytoene. Prephytoene diphosphate <=> all-trans-Phytoene + Diphosphate (R07270, EC 2.5.1.32). Catalysed by 15-cis-phytoene synthase: LHK_02043.
